A KEGG organism pathway
Organism: Hirschia baltica (Prokaryotes > Bacteria > Alphaproteobacteria > Hirschia)
Derived from the reference map by orthology, which does not show that the pathway is active here.

Reaction sequence 1:
1. 5-Phospho-alpha-D-ribose 1-diphosphate + L-Glutamine => 5-Phosphoribosylamine. 5-Phosphoribosylamine + Diphosphate + L-Glutamate <=> L-Glutamine + 5-Phospho-alpha-D-ribose 1-diphosphate + H2O (R01072, EC 2.4.2.14). Catalysed by amidophosphoribosyltransferase: Hbal_1950.
2. 5-Phosphoribosylamine => 5'-Phosphoribosylglycinamide. ATP + 5-Phosphoribosylamine + Glycine <=> ADP + Orthophosphate + 5'-Phosphoribosylglycinamide (R04144, EC 6.3.4.13). Catalysed by phosphoribosylamine---glycine ligase: Hbal_0996.
3. 5'-Phosphoribosylglycinamide => 5'-Phosphoribosyl-N-formylglycinamide. 10-Formyltetrahydrofolate + 5'-Phosphoribosylglycinamide <=> Tetrahydrofolate + 5'-Phosphoribosyl-N-formylglycinamide (R04325, EC 2.1.2.2). Catalysed by phosphoribosylglycinamide formyltransferase 1: Hbal_1917.
4. 5'-Phosphoribosyl-N-formylglycinamide => 2-(Formamido)-N1-(5'-phosphoribosyl)acetamidine. ATP + 5'-Phosphoribosyl-N-formylglycinamide + L-Glutamine + H2O <=> ADP + Orthophosphate + 2-(Formamido)-N1-(5'-phosphoribosyl)acetamidine + L-Glutamate (R04463, EC 6.3.5.3). Catalysed by phosphoribosylformylglycinamidine synthase subunit PurS: Hbal_0605; phosphoribosylformylglycinamidine synthase subunit PurQ / glutaminase: Hbal_0604; phosphoribosylformylglycinamidine synthase subunit PurL: Hbal_0601.
5. 2-(Formamido)-N1-(5'-phosphoribosyl)acetamidine => Aminoimidazole ribotide. ATP + 2-(Formamido)-N1-(5'-phosphoribosyl)acetamidine <=> ADP + Orthophosphate + Aminoimidazole ribotide (R04208, EC 6.3.3.1). Catalysed by phosphoribosylformylglycinamidine cyclo-ligase: Hbal_1916.
6. Aminoimidazole ribotide => 5-Carboxyamino-1-(5-phospho-D-ribosyl)imidazole. ATP + Aminoimidazole ribotide + HCO3- <=> ADP + Orthophosphate + 5-Carboxyamino-1-(5-phospho-D-ribosyl)imidazole (R07404, EC 6.3.4.18). Catalysed by 5-(carboxyamino)imidazole ribonucleotide synthase: Hbal_2959.
7. 5-Carboxyamino-1-(5-phospho-D-ribosyl)imidazole <=> 1-(5-Phospho-D-ribosyl)-5-amino-4-imidazolecarboxylate (R07405, EC 5.4.99.18). Catalysed by 5-(carboxyamino)imidazole ribonucleotide mutase: Hbal_2960.
8. 1-(5-Phospho-D-ribosyl)-5-amino-4-imidazolecarboxylate <=> 1-(5'-Phosphoribosyl)-5-amino-4-(N-succinocarboxamide)-imidazole. ATP + 1-(5-Phospho-D-ribosyl)-5-amino-4-imidazolecarboxylate + L-Aspartate <=> ADP + Orthophosphate + 1-(5'-Phosphoribosyl)-5-amino-4-(N-succinocarboxamide)-imidazole (R04591, EC 6.3.2.6). Catalysed by phosphoribosylaminoimidazole-succinocarboxamide synthase: Hbal_0606.
9. 1-(5'-Phosphoribosyl)-5-amino-4-(N-succinocarboxamide)-imidazole <=> 1-(5'-Phosphoribosyl)-5-amino-4-imidazolecarboxamide. 1-(5'-Phosphoribosyl)-5-amino-4-(N-succinocarboxamide)-imidazole <=> Fumarate + 1-(5'-Phosphoribosyl)-5-amino-4-imidazolecarboxamide (R04559, EC 4.3.2.2). Catalysed by adenylosuccinate lyase: Hbal_0610.
10. 1-(5'-Phosphoribosyl)-5-amino-4-imidazolecarboxamide => 1-(5'-Phosphoribosyl)-5-formamido-4-imidazolecarboxamide. 10-Formyltetrahydrofolate + 1-(5'-Phosphoribosyl)-5-amino-4-imidazolecarboxamide <=> Tetrahydrofolate + 1-(5'-Phosphoribosyl)-5-formamido-4-imidazolecarboxamide (R04560, EC 2.1.2.3). Catalysed by phosphoribosylaminoimidazolecarboxamide formyltransferase / IMP cyclohydrolase: Hbal_3013.
11. 1-(5'-Phosphoribosyl)-5-formamido-4-imidazolecarboxamide <=> IMP. IMP + H2O <=> 1-(5'-Phosphoribosyl)-5-formamido-4-imidazolecarboxamide (R01127, EC 3.5.4.10). Catalysed by phosphoribosylaminoimidazolecarboxamide formyltransferase / IMP cyclohydrolase: Hbal_3013.

Reaction sequence 2:
1. IMP => Xanthosine 5'-phosphate. IMP + NAD+ + H2O <=> Xanthosine 5'-phosphate + NADH + H+ (R01130, EC 1.1.1.205). Catalysed by IMP dehydrogenase: Hbal_1816.
2. Xanthosine 5'-phosphate => GMP. ATP + Xanthosine 5'-phosphate + Ammonia <=> AMP + Diphosphate + GMP (R01230, EC 6.3.5.2). Catalysed by GMP synthase (glutamine-hydrolysing): Hbal_1810. Alternatively: ATP + Xanthosine 5'-phosphate + L-Glutamine + H2O <=> AMP + Diphosphate + GMP + L-Glutamate (R01231, EC 6.3.5.2). Catalysed by GMP synthase (glutamine-hydrolysing): Hbal_1810.
3. GMP <=> GDP. ATP + GMP <=> ADP + GDP (R00332, EC 2.7.4.8). Catalysed by guanylate kinase: Hbal_1934.
4. GDP <=> GTP. ATP + GDP <=> ADP + GTP (R00330, EC 2.7.4.6). Catalysed by nucleoside-diphosphate kinase: Hbal_1925.

Reaction sequence 3:
1. IMP => N6-(1,2-Dicarboxyethyl)-AMP. GTP + IMP + L-Aspartate <=> GDP + Orthophosphate + N6-(1,2-Dicarboxyethyl)-AMP (R01135, EC 6.3.4.4). Catalysed by adenylosuccinate synthase: Hbal_2389.
2. N6-(1,2-Dicarboxyethyl)-AMP => AMP. N6-(1,2-Dicarboxyethyl)-AMP <=> Fumarate + AMP (R01083, EC 4.3.2.2). Catalysed by adenylosuccinate lyase: Hbal_0610.
3. AMP <=> ADP. ATP + AMP <=> 2 ADP (R00127, EC 2.7.4.3). Catalysed by adenylate kinase: Hbal_2062.
4. ADP <=> ATP. ATP + NDP <=> ADP + Nucleoside triphosphate (R00331, EC 2.7.4.6). Catalysed by nucleoside-diphosphate kinase: Hbal_1925.

Reaction sequence 4:
1. ADP => dADP. dADP + Thioredoxin disulfide + H2O <=> Thioredoxin + ADP (R02017, EC 1.17.4.1). Catalysed by ribonucleoside-diphosphate reductase alpha chain: Hbal_0829, Hbal_1907; ribonucleoside-diphosphate reductase beta chain: Hbal_0831.
2. dADP <=> dATP. ATP + dADP <=> ADP + dATP (R01137, EC 2.7.4.6). Catalysed by nucleoside-diphosphate kinase: Hbal_1925.
3. New starting compound: GDP => dGDP. dGDP + Thioredoxin disulfide + H2O <=> GDP + Thioredoxin (R02019, EC 1.17.4.1). Catalysed by ribonucleoside-diphosphate reductase alpha chain: Hbal_0829, Hbal_1907; ribonucleoside-diphosphate reductase beta chain: Hbal_0831.
4. dGDP <=> dGTP. ATP + dGDP <=> ADP + dGTP (R01857, EC 2.7.4.6). Catalysed by nucleoside-diphosphate kinase: Hbal_1925.
5. New starting compound: CDP => dCDP. dCDP + Thioredoxin disulfide + H2O <=> Thioredoxin + CDP (R02024, EC 1.17.4.1). Catalysed by ribonucleoside-diphosphate reductase alpha chain: Hbal_0829, Hbal_1907; ribonucleoside-diphosphate reductase beta chain: Hbal_0831.
6. dCDP => dCTP. ATP + dCDP <=> ADP + dCTP (R02326, EC 2.7.4.6). Catalysed by nucleoside-diphosphate kinase: Hbal_1925.
7. New starting compound: UDP => dUDP. dUDP + Thioredoxin disulfide + H2O <=> Thioredoxin + UDP (R02018, EC 1.17.4.1). Catalysed by ribonucleoside-diphosphate reductase alpha chain: Hbal_0829, Hbal_1907; ribonucleoside-diphosphate reductase beta chain: Hbal_0831.
8. dUDP => dUTP. ATP + dUDP <=> ADP + dUTP (R02331, EC 2.7.4.6). Catalysed by nucleoside-diphosphate kinase: Hbal_1925.

Reaction sequence 5 (genes listed for only part of it):
1. AMP => IMP. Reaction R00181. No gene is listed for this step.
2. IMP => Inosine. IMP + H2O <=> Inosine + Orthophosphate (R01126, EC 3.1.3.5). Catalysed by 5'/3'-nucleotidase: Hbal_1402.
3. From the substrate of step 1: AMP => Adenosine. AMP + H2O <=> Adenosine + Orthophosphate (R00183, EC 3.1.3.5). Catalysed by 5'/3'-nucleotidase: Hbal_1402.
4. Adenosine => Inosine. Adenosine + H2O <=> Inosine + Ammonia (R01560, EC 3.5.4.4). Catalysed by purine-nucleoside/S-methyl-5'-thioadenosine phosphorylase / adenosine deaminase: Hbal_0766.
5. Inosine <=> Hypoxanthine. Inosine + Orthophosphate <=> Hypoxanthine + alpha-D-Ribose 1-phosphate (R01863, EC 2.4.2.1). Catalysed by purine-nucleoside/S-methyl-5'-thioadenosine phosphorylase / adenosine deaminase: Hbal_0766.
6. Hypoxanthine => Xanthine. Reaction R01768 or R01769. No gene is listed for this step.
7. Xanthine => Urate. Reaction R02103 or R02107. No gene is listed for this step.

Reaction sequence 6 (genes listed for only part of it):
1. GMP => Guanosine. GMP + H2O <=> Guanosine + Orthophosphate (R01227, EC 3.1.3.5). Catalysed by 5'/3'-nucleotidase: Hbal_1402.
2. Guanosine <=> Guanine. Guanosine + Orthophosphate <=> Guanine + alpha-D-Ribose 1-phosphate (R02147, EC 2.4.2.1). Catalysed by purine-nucleoside/S-methyl-5'-thioadenosine phosphorylase / adenosine deaminase: Hbal_0766.
3. Guanine => Xanthine. Reaction R01676. No gene is listed for this step.
4. Xanthine => Urate. Reaction R02103 or R02107. No gene is listed for this step.

Further reactions:
* D-Ribose 5-phosphate => 5-Phospho-alpha-D-ribose 1-diphosphate. ATP + D-Ribose 5-phosphate <=> AMP + 5-Phospho-alpha-D-ribose 1-diphosphate (R01049, EC 2.7.6.1). Catalysed by ribose-phosphate pyrophosphokinase: Hbal_0765.
* 1-(5'-Phosphoribosyl)-5-amino-4-imidazolecarboxamide <=> 5-Amino-4-imidazolecarboxyamide. 1-(5'-Phosphoribosyl)-5-amino-4-imidazolecarboxamide + Diphosphate <=> 5-Amino-4-imidazolecarboxyamide + 5-Phospho-alpha-D-ribose 1-diphosphate (R04378, EC 2.4.2.7). Catalysed by adenine phosphoribosyltransferase: Hbal_0751.
* AMP => Adenine. AMP + H2O <=> Adenine + D-Ribose 5-phosphate (R00182, EC 3.2.2.4). Catalysed by AMP nucleosidase: Hbal_0833.
* Hypoxanthine => IMP. IMP + Diphosphate <=> Hypoxanthine + 5-Phospho-alpha-D-ribose 1-diphosphate (R01132, EC 2.4.2.8). Catalysed by hypoxanthine phosphoribosyltransferase: Hbal_0235.
* dAMP <=> dADP. ATP + dAMP <=> ADP + dADP (R01547, EC 2.7.4.3). Catalysed by adenylate kinase: Hbal_2062.
* dAMP <=> Deoxyadenosine. dAMP + H2O <=> Deoxyadenosine + Orthophosphate (R02088, EC 3.1.3.5, 3.1.3.89). Catalysed by 5'/3'-nucleotidase: Hbal_1402; 5'-nucleotidase: Hbal_1138.
* AMP <=> Adenine. AMP + Diphosphate <=> Adenine + 5-Phospho-alpha-D-ribose 1-diphosphate (R00190, EC 2.4.2.7). Catalysed by adenine phosphoribosyltransferase: Hbal_0751.
* Adenosine <=> Adenine. Adenosine + Orthophosphate <=> Adenine + alpha-D-Ribose 1-phosphate (R01561, EC 2.4.2.1). Catalysed by purine-nucleoside/S-methyl-5'-thioadenosine phosphorylase / adenosine deaminase: Hbal_0766.
* Xanthine => Xanthosine 5'-phosphate. Xanthosine 5'-phosphate + Diphosphate <=> Xanthine + 5-Phospho-alpha-D-ribose 1-diphosphate (R02142, EC 2.4.2.8). Catalysed by hypoxanthine phosphoribosyltransferase: Hbal_0235.
* Xanthosine 5'-phosphate => Xanthosine. Xanthosine 5'-phosphate + H2O <=> Xanthosine + Orthophosphate (R02719, EC 3.1.3.5). Catalysed by 5'/3'-nucleotidase: Hbal_1402.
* Urea => HCO3- + Ammonia. Urea + 2 H2O <=> HCO3- + 2 Ammonia (R13420, EC 3.5.1.5). Catalysed by urease subunit alpha: Hbal_2730; urease subunit beta: Hbal_2731; urease subunit gamma: Hbal_2733.
* ATP => AMP. ATP + H2O <=> AMP + Diphosphate (R00087, EC 3.6.1.9). Catalysed by nucleoside triphosphate diphosphatase: Hbal_1655.
* Guanine => GMP. GMP + Diphosphate <=> Guanine + 5-Phospho-alpha-D-ribose 1-diphosphate (R01229, EC 2.4.2.8). Catalysed by hypoxanthine phosphoribosyltransferase: Hbal_0235.
* dGTP => dGMP. dGTP + H2O <=> dGMP + Diphosphate (R01855, EC 3.6.1.-). Catalysed by XTP/dITP diphosphohydrolase: Hbal_3110.
* dGMP <=> Deoxyguanosine. dGMP + H2O <=> Deoxyguanosine + Orthophosphate (R01968, EC 3.1.3.5, 3.1.3.89). Catalysed by 5'/3'-nucleotidase: Hbal_1402; 5'-nucleotidase: Hbal_1138.
* dGMP <=> dGDP. ATP + dGMP <=> ADP + dGDP (R02090, EC 2.7.4.8). Catalysed by guanylate kinase: Hbal_1934.
* N6-Succino-2-amino-2'-deoxyadenylate => dZMP. N6-Succino-2-amino-2'-deoxyadenylate <=> dZMP + Fumarate (R12851, EC 4.3.2.2). Catalysed by adenylosuccinate lyase: Hbal_0610.
* dZMP => dZDP. dZMP + ATP <=> dZDP + ADP (R12852, EC 2.7.4.8). Catalysed by guanylate kinase: Hbal_1934.
* dZDP => dZTP. dZDP + ATP <=> dZTP + ADP (R12853, EC 2.7.4.6). Catalysed by nucleoside-diphosphate kinase: Hbal_1925.
* dGTP => Deoxyguanosine. dGTP + H2O <=> Deoxyguanosine + Triphosphate (R01856, EC 3.1.5.1). Catalysed by dGTPase: Hbal_1392.
* GTP => GMP. GTP + H2O <=> GMP + Diphosphate (R00426, EC 3.6.1.9). Catalysed by nucleoside triphosphate diphosphatase: Hbal_1655.
* GTP => Guanosine 3'-diphosphate 5'-triphosphate. ATP + GTP <=> AMP + Guanosine 3'-diphosphate 5'-triphosphate (R00429, EC 2.7.6.5). Catalysed by GTP diphosphokinase / guanosine-3',5'-bis(diphosphate) 3'-diphosphatase: Hbal_1568.
* Guanosine 3'-diphosphate 5'-triphosphate <=> Guanosine 3',5'-bis(diphosphate). Guanosine 3'-diphosphate 5'-triphosphate + H2O <=> Guanosine 3',5'-bis(diphosphate) + Orthophosphate (R03409, EC 3.6.1.11, 3.6.1.40). Catalysed by exopolyphosphatase / guanosine-5'-triphosphate,3'-diphosphate pyrophosphatase: Hbal_1818, Hbal_1912.
* Guanosine 3',5'-bis(diphosphate) <=> GDP. Guanosine 3',5'-bis(diphosphate) + H2O <=> GDP + Diphosphate (R00336, EC 3.1.7.2). Catalysed by GTP diphosphokinase / guanosine-3',5'-bis(diphosphate) 3'-diphosphatase: Hbal_1568.
* IDP <=> ITP. ATP + IDP <=> ADP + ITP (R00722, EC 2.7.4.6). Catalysed by nucleoside-diphosphate kinase: Hbal_1925.
* ITP => IMP. ITP + H2O <=> IMP + Diphosphate (R00720, EC 3.6.1.66). Catalysed by XTP/dITP diphosphohydrolase: Hbal_3110; nucleoside triphosphate diphosphatase: Hbal_1655.
* alpha-D-Ribose 1-phosphate <=> D-Ribose 5-phosphate (R01057, EC 5.4.2.2). Catalysed by phosphomannomutase / phosphoglucomutase: Hbal_2420.
* XTP => Xanthosine 5'-phosphate. XTP + H2O <=> Xanthosine 5'-phosphate + Diphosphate (R02720, EC 3.6.1.66). Catalysed by XTP/dITP diphosphohydrolase: Hbal_3110.
* dIDP <=> dITP. ATP + dIDP <=> ADP + dITP (R03530, EC 2.7.4.6). Catalysed by nucleoside-diphosphate kinase: Hbal_1925.
* dITP => 2'-Deoxyinosine 5'-phosphate. dITP + H2O <=> 2'-Deoxyinosine 5'-phosphate + Diphosphate (R03531, EC 3.6.1.66). Catalysed by XTP/dITP diphosphohydrolase: Hbal_3110.
* 2',3'-Cyclic AMP => 3'-AMP. 2',3'-Cyclic AMP + H2O <=> 3'-AMP (R03537, EC 3.1.4.16). Catalysed by 2',3'-cyclic-nucleotide 2'-phosphodiesterase: Hbal_2919.
* 3'-AMP => Adenosine. 3'-AMP + H2O <=> Adenosine + Orthophosphate (R01562, EC 3.1.3.6). Catalysed by 5'/3'-nucleotidase: Hbal_1402.
* 2',3'-Cyclic GMP => Guanosine 3'-phosphate. 2',3'-Cyclic GMP + H2O <=> Guanosine 3'-phosphate (R05135, EC 3.1.4.16). Catalysed by 2',3'-cyclic-nucleotide 2'-phosphodiesterase: Hbal_2919.
* Guanosine 3'-phosphate => Guanosine. Guanosine 3'-phosphate + H2O <=> Guanosine + Orthophosphate (R02148, EC 3.1.3.6). Catalysed by 5'/3'-nucleotidase: Hbal_1402.
* Sulfate => Adenylyl sulfate. ATP + Sulfate <=> Diphosphate + Adenylyl sulfate (R00529, EC 2.7.7.4). Catalysed by bifunctional enzyme CysN/CysC: Hbal_1553; sulfate adenylyltransferase subunit 2: Hbal_1552.
* Adenylyl sulfate => 3'-Phosphoadenylyl sulfate. ATP + Adenylyl sulfate <=> ADP + 3'-Phosphoadenylyl sulfate (R00509, EC 2.7.1.25). Catalysed by bifunctional enzyme CysN/CysC: Hbal_1553.

This pathway is Purine metabolism - Hirschia baltica.
KEGG pathway hba00230
Class: Metabolism > Nucleotide metabolism

Modules complete in this genome:
* De novo purine biosynthesis, PRPP + glutamine => IMP (M00048)
* Adenine ribonucleotide biosynthesis, IMP => ADP,ATP (M00049)
* Guanine ribonucleotide biosynthesis, IMP => GDP,GTP (M00050)
* Deoxyribonucleotide biosynthesis, ADP/GDP/CDP/UDP => dATP/dGTP/dCTP/dUTP (M00053)
* PRPP biosynthesis, ribose-5P => PRPP (M00005)
